Organism: Aegilops tauschii
Source: MapMan bin assignment (PLAZA 5.0)

Genes assigned to this bin (16):
AET1Gv20277300, AET1Gv20312100, AET1Gv20707200, AET1Gv20707300, AET2Gv20291300, AET2Gv20937800, AET2Gv21110200, AET3Gv21232000, AET4Gv20029800, AET4Gv20680900, AET6Gv20257900, AET7Gv20263500, AET7Gv20316600, AET7Gv20896700, AET7Gv21017800, AET7Gv21018600

MapMan bin: Solute transport > carrier-mediated transport > ZIP family > metal cation transporter (ZIP)
Identifier: 24.2.11.1
Parent bin: Solute transport > carrier-mediated transport > ZIP family
